Cell Envelope Biosynthesis in Thermotoga caldifontis AZM44c09
Subsystem of EMBL GEMs Thermotoga caldifontis AZM44c09, a genome-scale metabolic model of Thermotoga caldifontis AZM44c09. It holds 67 reactions and 17 genes.
The model file names no subsystems; reactions are grouped by the subsystem or pathway that their identifiers have in BiGG, VMH, KEGG or MetaCyc, so a group may be only a fragment of its pathway.

1. 3-oxoacyl-[acyl-carrier-protein] reductase (n-C4:0) (3OAR40), EC 1.1.1.100
   Acetoacetyl-ACP + H+ + NADPH <-> (3R)-3-Hydroxyacyl-[acyl-carrier protein] + NADP+  (cytosol)
   Genes: WP_041075627.1

2. 3-hydroxyacyl-[acyl-carrier-protein] dehydratase (n-C4:0) (3HAD40), EC 4.2.1.58
   (3R)-3-Hydroxyacyl-[acyl-carrier protein] -> But-2-enoyl-[acyl-carrier protein] + H2O  (cytosol)

3. Enoyl-[acyl-carrier-protein] reductase (NADH) (n-C4:0) (EAR40x), EC 2.3.1.-
   But-2-enoyl-[acyl-carrier protein] + H+ + NADH -> Butyryl-ACP (n-C4:0ACP) + NAD+  (cytosol)

4. 3-oxoacyl-[acyl-carrier-protein] synthase (n-C6:0) (3OAS60), EC 2.3.1.86
   Butyryl-ACP (n-C4:0ACP) + H+ + Malonyl-[acyl-carrier protein] -> 3-Oxohexanoyl-[acyl-carrier protein] + Acyl carrier protein + CO2  (cytosol)
   Genes: WP_041077184.1

5. 3-oxoacyl-[acyl-carrier-protein] reductase (n-C6:0) (3OAR60), EC 2.3.1.86
   3-Oxohexanoyl-[acyl-carrier protein] + H+ + NADPH <-> (R)-3-Hydroxyhexanoyl-[acyl-carrier protein] + NADP+  (cytosol)
   Genes: WP_041075627.1

6. 3-hydroxyacyl-[acyl-carrier-protein] dehydratase (n-C6:0) (3HAD60), EC 4.2.1.59
   (R)-3-Hydroxyhexanoyl-[acyl-carrier protein] -> H2O + Trans-Hex-2-enoyl-[acyl-carrier protein]  (cytosol)

7. Enoyl-[acyl-carrier-protein] reductase (NADH) (n-C6:0) (EAR60x), EC 2.3.1.-
   H+ + NADH + Trans-Hex-2-enoyl-[acyl-carrier protein] -> Hexanoyl-ACP (n-C6:0ACP) + NAD+  (cytosol)

8. 3-oxoacyl-[acyl-carrier-protein] synthase (n-C8:0) (3OAS80), EC 2.3.1.86
   H+ + Hexanoyl-ACP (n-C6:0ACP) + Malonyl-[acyl-carrier protein] -> 3-Oxooctanoyl-[acyl-carrier protein] + Acyl carrier protein + CO2  (cytosol)
   Genes: WP_041077184.1

9. 3-oxoacyl-[acyl-carrier-protein] reductase (n-C8:0) (3OAR80), EC 2.3.1.86
   3-Oxooctanoyl-[acyl-carrier protein] + H+ + NADPH <-> (R)-3-Hydroxyoctanoyl-[acyl-carrier protein] + NADP+  (cytosol)
   Genes: WP_041075627.1

10. 3-hydroxyacyl-[acyl-carrier-protein] dehydratase (n-C8:0) (3HAD80), EC 4.2.1.59
   (R)-3-Hydroxyoctanoyl-[acyl-carrier protein] -> H2O + Trans-Oct-2-enoyl-[acyl-carrier protein]  (cytosol)

11. Enoyl-[acyl-carrier-protein] reductase (NADH) (n-C8:0) (EAR80x), EC 2.3.1.-
   H+ + NADH + Trans-Oct-2-enoyl-[acyl-carrier protein] -> NAD+ + Octanoyl-ACP (n-C8:0ACP)  (cytosol)

12. 3-oxoacyl-[acyl-carrier-protein] synthase (n-C10:0) (3OAS100), EC 2.3.1.86
   H+ + Malonyl-[acyl-carrier protein] + Octanoyl-ACP (n-C8:0ACP) -> 3-Oxodecanoyl-[acyl-carrier protein] + Acyl carrier protein + CO2  (cytosol)
   Genes: WP_041077184.1

13. 3-oxoacyl-[acyl-carrier-protein] reductase (n-C10:0) (3OAR100), EC 2.3.1.86
   3-Oxodecanoyl-[acyl-carrier protein] + H+ + NADPH <-> (R)-3-Hydroxydecanoyl-[acyl-carrier protein] + NADP+  (cytosol)
   Genes: WP_041075627.1

14. 3-hydroxyacyl-[acyl-carrier-protein] dehydratase (n-C10:0) (3HAD100), EC 4.2.1.59
   (R)-3-Hydroxydecanoyl-[acyl-carrier protein] -> H2O + Trans-Dec-2-enoyl-[acyl-carrier protein]  (cytosol)

15. Enoyl-[acyl-carrier-protein] reductase (NADH) (n-C10:0) (EAR100x), EC 2.3.1.-
   H+ + NADH + Trans-Dec-2-enoyl-[acyl-carrier protein] -> Decanoyl-ACP (n-C10:0ACP) + NAD+  (cytosol)

16. 3-oxoacyl-[acyl-carrier-protein] synthase (n-C12:0) (3OAS120), EC 2.3.1.86
   Decanoyl-ACP (n-C10:0ACP) + H+ + Malonyl-[acyl-carrier protein] -> 3-Oxododecanoyl-[acyl-carrier protein] + Acyl carrier protein + CO2  (cytosol)
   Genes: WP_041077184.1

17. 3-oxoacyl-[acyl-carrier-protein] reductase (n-C12:0) (3OAR120), EC 2.3.1.86
   3-Oxododecanoyl-[acyl-carrier protein] + H+ + NADPH <-> (R)-3-Hydroxydodecanoyl-[acyl-carrier protein] + NADP+  (cytosol)
   Genes: WP_041075627.1

18. 3-hydroxyacyl-[acyl-carrier-protein] dehydratase (n-C12:0) (3HAD120), EC 4.2.1.59
   (R)-3-Hydroxydodecanoyl-[acyl-carrier protein] -> H2O + Trans-Dodec-2-enoyl-[acyl-carrier protein]  (cytosol)

19. Enoyl-[acyl-carrier-protein] reductase (NADPH) (n-C12:0) (EAR120y), EC 2.3.1.86
   H+ + NADPH + Trans-Dodec-2-enoyl-[acyl-carrier protein] -> Dodecanoyl-ACP (n-C12:0ACP) + NADP+  (cytosol)

20. 3-oxoacyl-[acyl-carrier-protein] synthase (n-C14:0) (3OAS140), EC 2.3.1.86
   Dodecanoyl-ACP (n-C12:0ACP) + H+ + Malonyl-[acyl-carrier protein] -> 3-Oxotetradecanoyl-[acyl-carrier protein] + Acyl carrier protein + CO2  (cytosol)
   Genes: WP_041077184.1

21. 3-oxoacyl-[acyl-carrier-protein] reductase (n-C14:0) (3OAR140), EC 2.3.1.86
   3-Oxotetradecanoyl-[acyl-carrier protein] + H+ + NADPH <-> (R)-3-Hydroxytetradecanoyl-[acyl-carrier protein] + NADP+  (cytosol)
   Genes: WP_041075627.1

22. Acyl-[acyl-carrier-protein] synthetase (n-C14:0) (AACPS1), EC 6.2.1.20
   Acyl carrier protein + ATP + Tetradecanoate (n-C14:0) -> AMP + Myristoyl-ACP (n-C14:0ACP) + Diphosphate  (cytosol)

23. Acyl-[acyl-carrier-protein] synthetase  (n-C14:1) (AACPS2), EC 6.2.1.20
   Acyl carrier protein + ATP + Tetradecenoate (n-C14:1) -> AMP + Diphosphate + Cis-tetradec-7-enoyl-[acyl-carrier protein] (n-C14:1)  (cytosol)

24. 3-oxoacyl-[acyl-carrier-protein] synthase (n-C16:1) (3OAS161), EC 2.3.1.41
   H+ + Malonyl-[acyl-carrier protein] + Cis-tetradec-7-enoyl-[acyl-carrier protein] (n-C14:1) -> 3-oxo-cis-palm-9-eoyl-[acyl-carrier protein] + Acyl carrier protein + CO2  (cytosol)
   Genes: WP_041077184.1

25. 3-oxoacyl-[acyl-carrier-protein] reductase (n-C16:1) (3OAR161), EC 1.1.1.100
   3-oxo-cis-palm-9-eoyl-[acyl-carrier protein] + H+ + NADPH -> (R)-3-hydroxy-cis-palm-9-eoyl-[acyl-carrier protein] + NADP+  (cytosol)
   Genes: WP_041075627.1

26. 3-hydroxyacyl-[acyl-carrier-protein] dehydratase (n-C16:1) (3HAD161), EC 4.2.1.61
   (R)-3-hydroxy-cis-palm-9-eoyl-[acyl-carrier protein] -> H2O + Trans-3-cis-9-palmitoleoyl-[acyl-carrier protein]  (cytosol)

27. Enoyl-[acyl-carrier-protein] reductase (NADH) (n-C16:1) (EAR161x), EC 1.3.1.9
   H+ + NADH + Trans-3-cis-9-palmitoleoyl-[acyl-carrier protein] -> Cis-hexadec-9-enoyl-[acyl-carrier protein] (n-C16:1) + NAD+  (cytosol)

28. 3-oxoacyl-[acyl-carrier-protein] synthase (n-C18:1) (3OAS181), EC 2.3.1.179
   H+ + Cis-hexadec-9-enoyl-[acyl-carrier protein] (n-C16:1) + Malonyl-[acyl-carrier protein] -> 3-oxo-cis-vacc-11-enoyl-[acyl-carrier protein] + Acyl carrier protein + CO2  (cytosol)
   Genes: WP_041077184.1

29. 3-oxoacyl-[acyl-carrier-protein] reductase (n-C18:1) (3OAR181), EC 1.1.1.100
   3-oxo-cis-vacc-11-enoyl-[acyl-carrier protein] + H+ + NADPH -> (R)-3-hydroxy-cis-vacc-11-enoyl-[acyl-carrier protein] + NADP+  (cytosol)
   Genes: WP_041075627.1

30. 3-hydroxyacyl-[acyl-carrier-protein] dehydratase (n-C18:1) (3HAD181), EC 4.2.1.61
   (R)-3-hydroxy-cis-vacc-11-enoyl-[acyl-carrier protein] -> H2O + Trans-3-cis-11-vacceoyl-[acyl-carrier protein]  (cytosol)

31. Enoyl-[acyl-carrier-protein] reductase (NADH) (n-C18:1) (EAR181x), EC 1.3.1.9
   H+ + NADH + Trans-3-cis-11-vacceoyl-[acyl-carrier protein] -> NAD+ + Cis-octadec-11-enoyl-[acyl-carrier protein] (n-C18:1)  (cytosol)

32. Acyl-[acyl-carrier-protein] synthetase  (n-C16:0) (AACPS3), EC 6.2.1.20
   Acyl carrier protein + ATP + Hexadecanoate (n-C16:0) -> AMP + Palmitoyl-ACP (n-C16:0ACP) + Diphosphate  (cytosol)

33. Acyl-[acyl-carrier-protein] synthetase  (n-C16:1) (AACPS4)
   Acyl carrier protein + ATP + Hexadecenoate (n-C16:1) -> AMP + Cis-hexadec-9-enoyl-[acyl-carrier protein] (n-C16:1) + Diphosphate  (cytosol)

34. Acyl-[acyl-carrier-protein] synthetase  (n-C18:1) (AACPS5)
   Acyl carrier protein + ATP + Octadecenoate (n-C18:1) -> AMP + Cis-octadec-11-enoyl-[acyl-carrier protein] (n-C18:1) + Diphosphate  (cytosol)

35. Acyl-[acyl-carrier-protein] synthetase  (n-C18:0) (AACPS6), EC 6.2.1.20
   Acyl carrier protein + ATP + Octadecanoate (n-C18:0) -> AMP + Octadecanoyl-ACP (n-C18:0ACP) + Diphosphate  (cytosol)

36. Acyl-[acyl-carrier-protein] synthetase  (n-C12:0) (AACPS7), EC 6.2.1.
   Acyl carrier protein + ATP + Dodecanoate (n-C12:0) -> AMP + Dodecanoyl-ACP (n-C12:0ACP) + Diphosphate  (cytosol)

37. Acyl-[acyl-carrier-protein] synthetase  (n-C10:0) (AACPS8), EC 6.2.1.20
   Acyl carrier protein + ATP + Decanoate (n-C10:0) -> AMP + Decanoyl-ACP (n-C10:0ACP) + Diphosphate  (cytosol)

38. D-alanine-D-alanine ligase (reversible) (ALAALAr), EC 6.3.2.4
   2 D-Alanine + ATP <-> ADP + D-Alanyl-D-alanine + H+ + Phosphate  (cytosol)
   Genes: WP_041076435.1 or WP_041077278.1

39. UDP-N-acetylmuramoyl-L-alanyl-D-glutamyl-meso-2,6-diaminopimeloyl-D-alanyl-D-alanine synthetase (UGMDDS), EC 6.3.2.10
   D-Alanyl-D-alanine + ATP + UDP-N-acetylmuramoyl-L-alanyl-D-gamma-glutamyl-meso-2,6-diaminopimelate -> ADP + H+ + Phosphate + UDP-N-acetylmuramoyl-L-alanyl-D-glutamyl-meso-2,6-diaminopimeloyl-D-alanyl-D-alanine  (cytosol)

40. Phospho-N-acetylmuramoyl-pentapeptide-transferase (meso-2,6-diaminopimelate) (PAPPT3), EC 2.7.8.13
   Undecaprenyl phosphate + UDP-N-acetylmuramoyl-L-alanyl-D-glutamyl-meso-2,6-diaminopimeloyl-D-alanyl-D-alanine -> Undecaprenyl-diphospho-N-acetylmuramoyl-L-alanyl-D-glutamyl-meso-2,6-diaminopimeloyl-D-alanyl-D-alanine + UMP  (cytosol)

41. UDP-N-acetylglucosamine-N-acetylmuramyl-(pentapeptide)pyrophosphoryl-undecaprenol N-acetylglucosamine transferase (UAGPT3), EC 2.4.1.227
   UDP-N-acetyl-D-glucosamine + Undecaprenyl-diphospho-N-acetylmuramoyl-L-alanyl-D-glutamyl-meso-2,6-diaminopimeloyl-D-alanyl-D-alanine -> H+ + Undecaprenyl-diphospho-N-acetylmuramoyl-(N-acetylglucosamine)-L-ala-D-glu-meso-2,6-diaminopimeloyl-D-ala-D-ala + UDP  (cytosol)

42. Ethanolamine ammonia-lyase (ETHAAL), EC 4.3.1.7
   Ethanolamine -> Acetaldehyde + Ammonium  (cytosol)

43. Fatty-acid-CoA thioesterase (decanoate) (FACOAE100), EC 3.1.2.2
   Decanoyl-CoA (n-C10:0CoA) + H2O -> CoA + Decanoate (n-C10:0) + H+  (cytosol)

44. Fatty-acid-CoA thioesterase (tetradecanoate) (FACOAE140), EC 3.1.2.2
   H2O + Tetradecanoyl-CoA (n-C14:0CoA) -> CoA + H+ + Tetradecanoate (n-C14:0)  (cytosol)

45. Fatty-acid-CoA thioesterase (hexadecanoate) (FACOAE160), EC 3.1.2.22
   H2O + Palmitoyl-CoA (n-C16:0CoA) -> CoA + H+ + Hexadecanoate (n-C16:0)  (cytosol)

46. Fatty-acid-CoA thioesterase (hexanoate) (FACOAE60)
   H2O + Hexanoyl-CoA (n-C6:0CoA) -> CoA + H+ + Hexanoate (n-C6:0)  (cytosol)

47. Fatty-acid-CoA ligase (tetradecenoate transport via vectoral Co-A coupling) (FACOAL141t2pp)
   ATP [cytosol] + CoA [cytosol] + H+ [periplasm] + Tetradecenoate (n-C14:1) [periplasm] -> AMP [cytosol] + H+ [cytosol] + Diphosphate [cytosol] + Tetradecenoyl-CoA (n-C14:1CoA) [cytosol]

48. Fatty-acid-CoA thioesterase (tetradecenoate) (FACOAE141)
   H2O + Tetradecenoyl-CoA (n-C14:1CoA) -> CoA + H+ + Tetradecenoate (n-C14:1)  (cytosol)

49. Fatty-acid-CoA ligase (hexadecenoate transport via vectoral Co-A coupling) (FACOAL161t2pp)
   ATP [cytosol] + CoA [cytosol] + H+ [periplasm] + Hexadecenoate (n-C16:1) [periplasm] -> AMP [cytosol] + H+ [cytosol] + Hexadecenoyl-CoA (n-C16:1CoA) [cytosol] + Diphosphate [cytosol]

50. Fatty-acid-CoA thioesterase (hexadecenoate) (FACOAE161)
   H2O + Hexadecenoyl-CoA (n-C16:1CoA) -> CoA + H+ + Hexadecenoate (n-C16:1)  (cytosol)

51. Fatty-acid-CoA ligase (octadecenoate transport via vectoral Co-A coupling) (FACOAL181t2pp)
   ATP [cytosol] + CoA [cytosol] + H+ [periplasm] + Octadecenoate (n-C18:1) [periplasm] -> AMP [cytosol] + H+ [cytosol] + Octadecenoyl-CoA (n-C18:1CoA) [cytosol] + Diphosphate [cytosol]

52. Glucosamine-1-phosphate N-acetyltransferase (G1PACT), EC 2.3.1.157
   Acetyl-CoA + D-Glucosamine 1-phosphate -> N-Acetyl-D-glucosamine 1-phosphate + CoA + H+  (cytosol)
   Genes: WP_041076596.1

53. UDP-N-acetylglucosamine diphosphorylase (UAGDP), EC 2.7.7.23
   N-Acetyl-D-glucosamine 1-phosphate + H+ + UTP -> Diphosphate + UDP-N-acetyl-D-glucosamine  (cytosol)
   Genes: WP_041076596.1

54. UDP-N-acetylglucosamine 1-carboxyvinyltransferase (UAGCVT), EC 2.5.1.7
   Phosphoenolpyruvate + UDP-N-acetyl-D-glucosamine -> Phosphate + UDP-N-acetyl-3-O-(1-carboxyvinyl)-D-glucosamine  (cytosol)
   Genes: WP_041077460.1

55. UDP-N-acetylenolpyruvoylglucosamine reductase (UAPGR), EC 1.3.1.98
   H+ + NADPH + UDP-N-acetyl-3-O-(1-carboxyvinyl)-D-glucosamine -> NADP+ + UDP-N-acetylmuramate  (cytosol)
   Genes: WP_041076164.1

56. UDP-N-acetylmuramoyl-L-alanine synthetase (UAMAS), EC 6.3.2.8
   L-Alanine + ATP + UDP-N-acetylmuramate -> ADP + H+ + Phosphate + UDP-N-acetylmuramoyl-L-alanine  (cytosol)
   Genes: WP_041076770.1

57. UDP-N-acetylmuramoyl-L-alanyl-D-glutamate synthetase (UAMAGS), EC 6.3.2.9
   ATP + D-Glutamate + UDP-N-acetylmuramoyl-L-alanine -> ADP + H+ + Phosphate + UDP-N-acetylmuramoyl-L-alanyl-D-glutamate  (cytosol)
   Genes: WP_041078426.1

58. UDP-N-acetylmuramoyl-L-alanyl-D-glutamyl-meso-2,6-diaminopimelate synthetase (UAAGDS), EC 6.3.2.13
   Meso-2,6-Diaminoheptanedioate + ATP + UDP-N-acetylmuramoyl-L-alanyl-D-glutamate -> ADP + H+ + Phosphate + UDP-N-acetylmuramoyl-L-alanyl-D-gamma-glutamyl-meso-2,6-diaminopimelate  (cytosol)

59. UTP-glucose-1-phosphate uridylyltransferase (irreversible) (GALUi), EC 2.7.7.9
   D-Glucose 1-phosphate + H+ + UTP -> Diphosphate + UDPglucose  (cytosol)
   Genes: WP_041077858.1

60. UDPglucose 6-dehydrogenase (UDPGD), EC 1.1.1.22
   H2O + 2 NAD+ + UDPglucose -> 3 H+ + 2 NADH + UDP-D-glucuronate  (cytosol)
   Genes: WP_041078158.1

61. Glutamine-fructose-6-phosphate transaminase (GF6PTA), EC 2.6.1.16
   D-Fructose 6-phosphate + L-Glutamine -> D-Glucosamine 6-phosphate + L-Glutamate  (cytosol)
   Genes: WP_041076994.1 or WP_041077509.1

62. Glutamate racemase (GLUR), EC 5.1.1.3
   D-Glutamate <-> L-Glutamate  (cytosol)
   Genes: WP_082021638.1

63. Myo-inositol 1-phosphatase (MI1PP), EC 3.1.3.25
   H2O + 1D-myo-Inositol 1-phosphate -> Myo-Inositol + Phosphate  (cytosol)
   Genes: WP_041078191.1

64. Undecaprenyl-diphosphatase (UDCPDP)
   H2O + Undecaprenyl diphosphate -> H+ + Phosphate + Undecaprenyl phosphate  (cytosol)
   Genes: WP_082021621.1

65. Undecaprenyl-diphosphatase (periplasm) (UDCPDPex)
   H2O + Undecaprenyl diphosphate -> H+ + Phosphate + Undecaprenyl phosphate  (extracellular space)
   Genes: WP_082021621.1

66. GDP-mannose phyrophosphatase (GDPMNP), EC 3.6.1.21
   GDP-D-mannose + H2O -> GMP + 2 H+ + D-Mannose 1-phosphate  (cytosol)

67. Mannose-1-phosphate guanylyltransferase (GDP) (MAN1PT2), EC 2.7.7.22
   GDP + H+ + D-Mannose 1-phosphate -> GDP-D-mannose + Phosphate  (cytosol)
   Genes: WP_041077409.1

Genes: WP_041075627.1, WP_041077184.1, WP_041076435.1, WP_041077278.1, WP_041076596.1, WP_041077858.1, WP_041076994.1, WP_041077509.1, WP_082021638.1, WP_041077409.1, WP_041078191.1, WP_041077460.1, WP_041078426.1, WP_041076770.1, WP_041076164.1, WP_082021621.1, WP_041078158.1